# Toluene degradation - Rhizorhabdus dicambivorans
KEGG pathway rdi00623
Organism: Rhizorhabdus dicambivorans (Prokaryotes > Bacteria > Alphaproteobacteria > Rhizorhabdus)
Genes are placed on KEGG's reference pathway by orthology. The organism may not use every step.
Class: Metabolism > Xenobiotics biodegradation and metabolism

Reactions:
- Benzyl alcohol => Benzaldehyde. Benzyl alcohol + NAD+ <=> Benzaldehyde + NADH + H+ (R01763, EC 1.1.1.90). Catalysed by aryl-alcohol dehydrogenase: CMV14_06920, CMV14_07005.
- 3-Chloro-2-methyldienelactone => 3-Chloro-2-methylmaleylacetate. 3-Chloro-2-methyldienelactone + H2O <=> 3-Chloro-2-methylmaleylacetate (R09220, EC 3.1.1.45). Catalysed by carboxymethylenebutenolidase: CMV14_01795.
- 2-Chloro-5-methyl-cis-dienelactone => 2-Chloro-5-methylmaleylacetate. 2-Chloro-5-methyl-cis-dienelactone + H2O <=> 2-Chloro-5-methylmaleylacetate (R09222, EC 3.1.1.45). Catalysed by carboxymethylenebutenolidase: CMV14_01795.
- 2-Chloro-5-methylmaleylacetate => 5-Methylmaleylacetate. 2-Chloro-5-methylmaleylacetate + NADH + H+ <=> 5-Methylmaleylacetate + NAD+ + Hydrochloric acid (R09223, EC 1.3.1.32). Catalysed by maleylacetate reductase: CMV14_03840, CMV14_07425, CMV14_13100.
- 5-Methylmaleylacetate => 2-Methyl-3-oxoadipate. 5-Methylmaleylacetate + NADH + H+ <=> 2-Methyl-3-oxoadipate + NAD+ (R09224, EC 1.3.1.32). Catalysed by maleylacetate reductase: CMV14_03840, CMV14_07425, CMV14_13100.

Compounds on the reference map, across all species:
Succinyl-CoA; 4-Hydroxybenzoate; Benzoate; 3,4-Dihydroxybenzoate; Benzaldehyde; Benzoyl-CoA; Benzyl alcohol; 3-Hydroxybenzoate; 4-Hydroxybenzaldehyde; Toluene; 3-Cresol; 4-Cresol; o-Cresol; 4-Sulfobenzoate; 2,3-Dihydroxytoluene; 3-Hydroxybenzaldehyde; 3-Hydroxybenzyl alcohol; 3-Methyl-cis,cis-hexadienedioate; 3-Methylmuconolactone; 4-Methylmuconolactone; Toluene-cis-dihydrodiol; Toluene-4-sulfonate; 4-Sulfobenzyl alcohol; 4-Sulfobenzaldehyde; 4-Methylcatechol; Benzylsuccinate; Benzylsuccinyl-CoA; E-Phenylitaconyl-CoA; (2S)-[(R)-Hydroxy(phenyl)methyl]succinyl-CoA; (S)-2-Benzoylsuccinyl-CoA; 2,4-Dimethylphenol; 2,4-Dichlorotoluene; 4,6-Dichloro-3-methyl-cis-1,2-dihydroxycyclohexa-3,5-diene; 4,6-Dichloro-3-methylcatechol; 3,5-Dichloro-2-methylmuconate; 2-Chloro-5-methyl-cis-dienelactone; 2-Chloro-5-methylmaleylacetate; 5-Methylmaleylacetate; 2-Methyl-3-oxoadipate; 3,5-Dichloro-2-methylmuconolactone; 3-Chloro-2-methyldienelactone; 3-Chloro-2-methylmaleylacetate; 4-Methyl-3-oxoadipate-enol-lactone; 4-Methyl-3-oxoadipate; 4-Hydroxy-3-methylbenzaldehyde; 4-Hydroxy-3-methylbenzoate; 4-Hydroxyisophthalate

Related pathways:
- Benzoate degradation; Xylene degradation
